Organism: Bradyrhizobium erythrophlei. Proteins placed by automatic annotation (unreviewed entries).

Sub-pathway: 1-deoxy-D-xylulose 5-phosphate from D-glyceraldehyde 3-phosphate and pyruvate
Step 1 of 1: 1-deoxy-D-xylulose-5-phosphate synthase (EC 2.2.1.7). Genes: dxs (SAMN05444170_0901, A0A1M7T6H1)
  D-glyceraldehyde 3-phosphate + pyruvate + H(+) = 1-deoxy-D-xylulose 5-phosphate + CO2 [RHEA:12605]

Pathway: 1-deoxy-D-xylulose 5-phosphate biosynthesis (metabolic intermediate biosynthesis) in Bradyrhizobium erythrophlei.
